7-cyano-7-deazaguanine biosynthesis in secondary endosymbiont of Heteropsylla cubana

Class: Purine metabolism. Proteins placed by automatic annotation (unreviewed entries).

Member: 6-carboxytetrahydropterin synthase (EC 4.1.2.50). Genes: A35E_00417 (J3VUA9)
  7,8-dihydroneopterin 3'-triphosphate + H2O = 6-carboxy-5,6,7,8-tetrahydropterin + triphosphate + acetaldehyde + 2 H(+) [RHEA:27966]
Member: 7-carboxy-7-deazaguanine synthase (EC 4.3.99.3). Genes: queE (A35E_00416, J3TZ27)
  6-carboxy-5,6,7,8-tetrahydropterin + H(+) = 7-carboxy-7-carbaguanine + NH4(+) [RHEA:27974]
Member: 7-cyano-7-deazaguanine synthase (EC 6.3.4.20). Genes: queC (A35E_00334, J3YT80)
  7-carboxy-7-carbaguanine + NH4(+) + 2 ATP = 7-cyano-7-carbaguanine + 2 AMP + 2 diphosphate + 2 H(+) [RHEA:27982]
